Organism: Hordeum vulgare
Source: MapMan bin assignment (PLAZA 5.0)

Genes assigned to this bin (1):
- Horvu_MOREX_7H01G474700

MapMan bin: Protein biosynthesis > translation initiation > Pre-Initiation Complex (PIC) module > eIF2 Met-tRNA binding factor activity > eIF2-GDP recycling complex (eIF2B) > component eIF2B-gamma
Identifier: 17.4.1.2.3.3
Parent bin: Protein biosynthesis > translation initiation > Pre-Initiation Complex (PIC) module > eIF2 Met-tRNA binding factor activity > eIF2-GDP recycling complex (eIF2B)
